Glycolysis in Pseudomonas simiae

Class: Carbohydrate degradation. Proteins placed by automatic annotation (unreviewed entries).

Sub-pathway: D-glyceraldehyde 3-phosphate and glycerone phosphate from D-glucose
Step 2 of 4: glucose-6-phosphate isomerase (EC 5.3.1.9). Genes: pgi (PS417_23920, A0A1N7U3W9)
  alpha-D-glucose 6-phosphate = beta-D-fructose 6-phosphate [RHEA:11816]
Step 4 of 4: fructose-bisphosphate aldolase (EC 4.1.2.13). Genes: PS417_26415 (A0A1N7U2K3)
  beta-D-fructose 1,6-bisphosphate = D-glyceraldehyde 3-phosphate + dihydroxyacetone phosphate [RHEA:14729]

Sub-pathway: D-glyceraldehyde 3-phosphate from glycerone phosphate
Step 1 of 1: triose-phosphate isomerase (EC 5.3.1.1). Genes: tpiA (PS417_24000, A0A1N7URP7)
  D-glyceraldehyde 3-phosphate = dihydroxyacetone phosphate [RHEA:18585]

Sub-pathway: pyruvate from D-glyceraldehyde 3-phosphate
Step 2 of 5: phosphoglycerate kinase (EC 2.7.2.3). Genes: pgk (PS417_26430, A0A1N7UPY9)
  (2R)-3-phosphoglycerate + ATP = (2R)-3-phospho-glyceroyl phosphate + ADP [RHEA:14801]
Step 3 of 5: phosphoglycerate mutase (2,3-diphosphoglycerate-dependent) (EC 5.4.2.11); phosphoglycerate mutase (2,3-diphosphoglycerate-independent) (EC 5.4.2.12). Genes: gpmI (PS417_01605, A0A1N7U8T8)
  (2R)-2-phosphoglycerate = (2R)-3-phosphoglycerate [RHEA:15901]
Step 4 of 5: phosphopyruvate hydratase (EC 4.2.1.11). Genes: eno (PS417_06310, A0A1N7U0L8)
  (2R)-2-phosphoglycerate = phosphoenolpyruvate + H2O [RHEA:10164]
Step 5 of 5: pyruvate kinase (EC 2.7.1.40). Genes: PS417_08790 (A0A1N7U468), PS417_22620 (A0A1N7UBE9)
  pyruvate + ATP = phosphoenolpyruvate + ADP + H(+) [RHEA:18157]
